Carbohydrate metabolism > sucrose metabolism > biosynthesis > cytosolic fructose-1,6-bisphosphatase
Citrus clementina, MapMan bin assignment (PLAZA 5.0)

Identifier: 3.1.2.3
Parent bin: Carbohydrate metabolism > sucrose metabolism > biosynthesis

Genes assigned to this bin (1):
- LOC18040806 (fructose-1,6-bisphosphatase, cytosolic)
